2-deoxy-D-ribose 1-phosphate degradation in Lentilactobacillus hilgardii DSM 20176 = ATCC 8290

Class: Carbohydrate degradation. Proteins placed by automatic annotation (unreviewed entries).

Sub-pathway: D-glyceraldehyde 3-phosphate and acetaldehyde from 2-deoxy-alpha-D-ribose 1-phosphate
Step 2 of 2: deoxyribose-phosphate aldolase (EC 4.1.2.4). Genes: deoC (HMPREF0519_0752, C0XHP1)
  2-deoxy-D-ribose 5-phosphate = D-glyceraldehyde 3-phosphate + acetaldehyde [RHEA:12821]
